MapMan bin: Carbohydrate metabolism > trehalose metabolism
Species: Setaria italica
Database: MapMan bin assignment (PLAZA 5.0)
Identifier: 3.3
Parent bin: Carbohydrate metabolism
Child terms with annotated genes: Carbohydrate metabolism > trehalose metabolism > trehalose-6-phosphate synthase (1); Carbohydrate metabolism > trehalose metabolism > trehalose-6-phosphate phosphatase (10); Carbohydrate metabolism > trehalose metabolism > trehalase (1)

Carbohydrate metabolism > trehalose metabolism > trehalose-6-phosphate synthase (1):
Seita.3G176900

Carbohydrate metabolism > trehalose metabolism > trehalose-6-phosphate phosphatase (10):
- Seita.1G262000
- Seita.2G188200
- Seita.2G396200
- Seita.9G381600
- Seita.6G141700
- Seita.1G323700
- Seita.4G092100
- Seita.9G328900
- Seita.2G396100
- Seita.2G315900

Carbohydrate metabolism > trehalose metabolism > trehalase (1):
Seita.9G350600
